NAD(+) biosynthesis in Treponema bryantii

Class: Cofactor biosynthesis. Proteins placed by automatic annotation (unreviewed entries).

Sub-pathway: nicotinate D-ribonucleotide from nicotinate
Step 1 of 1: nicotinate phosphoribosyltransferase (EC 6.3.4.21). Genes: SAMN04487977_10881 (A0A1H9I1U0), SAMN04487775_10328 (A0A1I3JGU0)
  5-phospho-alpha-D-ribose 1-diphosphate + nicotinate + ATP + H2O = nicotinate beta-D-ribonucleotide + ADP + phosphate + diphosphate [RHEA:36163]

Sub-pathway: deamido-NAD(+) from nicotinate D-ribonucleotide
Step 1 of 1: nicotinate-nucleotide adenylyltransferase (EC 2.7.7.18). Genes: nadD (SAMN04487977_11319, A0A1H9JHX9), nadD (SAMN04487775_103122, A0A1I3JMH8)
  nicotinate beta-D-ribonucleotide + ATP + H(+) = deamido-NAD(+) + diphosphate [RHEA:22860]

Sub-pathway: NAD(+) from deamido-NAD(+) (L-Gln route)
Step 1 of 1: NAD(+) synthase (glutamine-hydrolyzing) (EC 6.3.5.1). Genes: nadE (SAMN04487977_106102, A0A1H9H9I3)
  deamido-NAD(+) + L-glutamine + ATP + H2O = L-glutamate + AMP + diphosphate + NAD(+) + H(+) [RHEA:24384]

Sub-pathway: NAD(+) from deamido-NAD(+) (ammonia route)
Step 1 of 1: NAD(+) synthase (EC 6.3.1.5). Genes: SAMN04487977_101595 (A0A1H9B8N4), SAMN04487775_102326 (A0A1I3J4H1)
  deamido-NAD(+) + NH4(+) + ATP = AMP + diphosphate + NAD(+) + H(+) [RHEA:21188]
